Menaquinone biosynthesis in Climacteris rufus

Class: Quinol/quinone metabolism. Proteins placed by automatic annotation (unreviewed entries).

Member: 4-hydroxybenzoate polyprenyltransferase (EC 2.5.1.39). Genes: Ubiad1 (CLIRUF_R14696, A0A7K6QYD5)
  menadiol + (2E,6E,10E)-geranylgeranyl diphosphate = menaquinol-4 + diphosphate [RHEA:74083]
  all-trans-decaprenyl diphosphate + 4-hydroxybenzoate = 4-hydroxy-3-(all-trans-decaprenyl)benzoate + diphosphate [RHEA:44564]
